One subsystem of EMBL GEMs Salsuginibacillus kocurii DSM 18087, a genome-scale metabolic model of Salsuginibacillus kocurii DSM 18087: 11 reactions and 18 genes.
The model file names no subsystems; reactions are grouped by the subsystem or pathway that their identifiers have in BiGG, VMH, KEGG or MetaCyc, so a group may be only a fragment of its pathway.

- Fumarate + H2O <=> L-Malate in the cytosol. Fumarase (EC 4.2.1.2), encoded by WP_018921472.1 or (WP_018924894.1 and WP_018924895.1).
- L-Malate + NAD+ <=> H+ + NADH + Oxaloacetate in the cytosol. Malate dehydrogenase (EC 1.1.1.37), encoded by WP_018921706.1 or WP_083910708.1.
- Acetyl-CoA + H2O + Oxaloacetate => Citrate + CoA + H+ in the cytosol. Citrate synthase (EC 2.3.3.3), encoded by WP_018921708.1.
- Citrate <=> Isocitrate in the cytosol. Aconitase (EC 4.2.1.3), encoded by WP_018922421.1.
- Cis-Aconitate + H2O <=> Isocitrate in the cytosol. Aconitase (half-reaction B, Isocitrate hydro-lyase) (EC 4.2.1.3), encoded by WP_018922745.1.
- Isocitrate + NADP+ <=> 2-Oxoglutarate + CO2 + NADPH in the cytosol. Isocitrate dehydrogenase (NADP) (EC 1.1.1.42), encoded by WP_018921707.1.
- 2-Oxoglutarate + CoA + NAD+ => CO2 + NADH + Succinyl-CoA in the cytosol. 2-Oxogluterate dehydrogenase (EC 2.3.1.61), encoded by WP_018921421.1 and WP_018922350.1 and WP_018922351.1.
- ATP + CoA + Succinate <=> ADP + Phosphate + Succinyl-CoA in the cytosol. Succinyl-CoA synthetase (ADP-forming) (EC 6.2.1.5), encoded by WP_018922568.1 and WP_018922569.1.
- Citrate <=> Cis-Aconitate + H2O in the cytosol. Aconitase (half-reaction A, Citrate hydro-lyase) (EC 4.2.1.3), encoded by WP_018922745.1.
- L-Malate + Ubiquinone-8 => Oxaloacetate + Ubiquinol-8 in the cytosol. Malate dehydrogenase (ubiquinone 8 as acceptor), encoded by WP_018923554.1.
- FADH2 + Fumarate => FAD + Succinate in the cytosol. Succinate dehydrogenase (EC 1.3.5.1), encoded by WP_018921658.1 and WP_018921659.1 and WP_018921660.1.

Genes: WP_018922421.1, WP_018922745.1, WP_018921421.1, WP_018922350.1, WP_018922351.1, WP_018921708.1, WP_018921472.1, WP_018924894.1, WP_018924895.1, WP_018921707.1, WP_018921706.1, WP_083910708.1, WP_018923554.1, WP_018921658.1, WP_018921659.1, WP_018921660.1, WP_018922568.1, WP_018922569.1

Subsystem: Citric Acid Cycle